A KEGG organism pathway
Organism: Streptomyces laculatispora (Prokaryotes > Bacteria > Actinomycetota > Streptomyces)
Genes are placed on KEGG's reference pathway by orthology. The organism may not use every step.
Only part of this genome's gene assignments is listed here.

## Reactions
  L-Tyrosine => L-Tyrosyl-tRNA(Tyr). ATP + L-Tyrosine + tRNA(Tyr) <=> AMP + Diphosphate + L-Tyrosyl-tRNA(Tyr) (R02918, EC 6.1.1.1). Catalysed by tyrosyl-tRNA synthetase: tyrS (P8A22_30370).
  L-Alanine => L-Alanyl-tRNA. ATP + L-Alanine + tRNA(Ala) <=> AMP + Diphosphate + L-Alanyl-tRNA (R03038, EC 6.1.1.7). Catalysed by alanyl-tRNA synthetase: alaS (P8A22_32550).
  L-Asparaginyl-tRNA(Asn) => L-Aspartyl-tRNA(Asn). L-Asparaginyl-tRNA(Asn) + L-Glutamate + Orthophosphate + ADP <=> L-Aspartyl-tRNA(Asn) + L-Glutamine + ATP + H2O (R04212, EC 6.3.5.6). Catalysed by aspartyl-tRNA(Asn)/glutamyl-tRNA(Gln) amidotransferase subunit A: gatA (P8A22_11115); aspartyl-tRNA(Asn)/glutamyl-tRNA(Gln) amidotransferase subunit B: gatB (P8A22_11105); aspartyl-tRNA(Asn)/glutamyl-tRNA(Gln) amidotransferase subunit C: gatC (P8A22_11120).
  L-Cysteine => L-Cysteinyl-tRNA(Cys). ATP + L-Cysteine + tRNA(Cys) <=> AMP + Diphosphate + L-Cysteinyl-tRNA(Cys) (R03650, EC 6.1.1.16). Catalysed by cysteinyl-tRNA synthetase: cysS (P8A22_17630).
  Glutaminyl-tRNA => L-Glutamyl-tRNA(Gln). Glutaminyl-tRNA + L-Glutamate + Orthophosphate + ADP <=> L-Glutamyl-tRNA(Gln) + L-Glutamine + ATP + H2O (R03905, EC 6.3.5.7). Catalysed by aspartyl-tRNA(Asn)/glutamyl-tRNA(Gln) amidotransferase subunit A: gatA; aspartyl-tRNA(Asn)/glutamyl-tRNA(Gln) amidotransferase subunit B: gatB; aspartyl-tRNA(Asn)/glutamyl-tRNA(Gln) amidotransferase subunit C: gatC.
  L-Histidine => L-Histidyl-tRNA(His). ATP + L-Histidine + tRNA(His) <=> AMP + Diphosphate + L-Histidyl-tRNA(His) (R03655, EC 6.1.1.21). Catalysed by histidyl-tRNA synthetase: hisS (P8A22_32510).
  L-Isoleucine => L-Isoleucyl-tRNA(Ile). ATP + L-Isoleucine + tRNA(Ile) <=> AMP + Diphosphate + L-Isoleucyl-tRNA(Ile) (R03656, EC 6.1.1.5). Catalysed by isoleucyl-tRNA synthetase: ileS (P8A22_28870).
  L-Leucine => L-Leucyl-tRNA. ATP + L-Leucine + tRNA(Leu) <=> AMP + Diphosphate + L-Leucyl-tRNA (R03657, EC 6.1.1.4). Catalysed by leucyl-tRNA synthetase: leuS (P8A22_26485).
  L-Lysine => L-Lysyl-tRNA. ATP + L-Lysine + tRNA(Lys) <=> AMP + Diphosphate + L-Lysyl-tRNA (R03658, EC 6.1.1.6). Catalysed by lysyl-tRNA synthetase, class I: lysS (P8A22_22380).
  L-Methionine => L-Methionyl-tRNA. ATP + L-Methionine + tRNA(Met) <=> AMP + Diphosphate + L-Methionyl-tRNA (R03659, EC 6.1.1.10). Catalysed by methionyl-tRNA synthetase: metG (P8A22_20170), metG (P8A22_21335).
  L-Phenylalanine => L-Phenylalanyl-tRNA(Phe). ATP + L-Phenylalanine + tRNA(Phe) <=> AMP + Diphosphate + L-Phenylalanyl-tRNA(Phe) (R03660, EC 6.1.1.20). Catalysed by phenylalanyl-tRNA synthetase alpha chain: pheS (P8A22_31920); phenylalanyl-tRNA synthetase beta chain: pheT (P8A22_31925).
  L-Proline => L-Prolyl-tRNA(Pro). ATP + L-Proline + tRNA(Pro) <=> AMP + Diphosphate + L-Prolyl-tRNA(Pro) (R03661, EC 6.1.1.15). Catalysed by prolyl-tRNA synthetase: P8A22_10025.
  L-Serine => L-Seryl-tRNA(Ser). ATP + L-Serine + tRNA(Ser) <=> AMP + Diphosphate + L-Seryl-tRNA(Ser) (R03662, EC 6.1.1.11). Catalysed by seryl-tRNA synthetase: serS (P8A22_19235).
  L-Threonine => L-Threonyl-tRNA(Thr). ATP + L-Threonine + tRNA(Thr) <=> AMP + Diphosphate + L-Threonyl-tRNA(Thr) (R03663, EC 6.1.1.3). Catalysed by threonyl-tRNA synthetase: thrS (P8A22_13240), thrS (P8A22_32395).
  L-Tryptophan => L-Tryptophanyl-tRNA(Trp). ATP + L-Tryptophan + tRNA(Trp) <=> AMP + Diphosphate + L-Tryptophanyl-tRNA(Trp) (R03664, EC 6.1.1.2). Catalysed by tryptophanyl-tRNA synthetase: trpS (P8A22_14860), trpS (P8A22_20245).
  L-Aspartate => L-Aspartyl-tRNA(Asp). tRNA(Asp) + L-Aspartate + ATP <=> L-Aspartyl-tRNA(Asp) + Diphosphate + AMP (R05577, EC 6.1.1.12). Catalysed by aspartyl-tRNA synthetase: aspS (P8A22_20150).
  L-Glutamate => L-Glutamyl-tRNA(Glu). tRNA(Glu) + L-Glutamate + ATP <=> L-Glutamyl-tRNA(Glu) + Diphosphate + AMP (R05578, EC 6.1.1.17). Catalysed by glutamyl-tRNA synthetase: gltX (P8A22_10680).
  L-Serine => L-Seryl-tRNA(Sec). ATP + L-Serine + tRNA(Sec) <=> AMP + Diphosphate + L-Seryl-tRNA(Sec) (R08218, EC 6.1.1.11). Catalysed by seryl-tRNA synthetase: serS.

## Other genes on the map
  P8A22_16835: tRNA-Trp [K14235]
  P8A22_15885: tRNA-Tyr [K14236]

Name of this pathway: Aminoacyl-tRNA biosynthesis - Streptomyces laculatispora
KEGG pathway slai00970
Class: Genetic Information Processing > Translation
